Organism: Physcomitrium patens
Source: MapMan bin assignment (MapMan store resource 542)

Genes assigned to this bin (2):
- pp3c15_1060v3.1
- pp3c9_410v3.1

MapMan bin: Chromatin organisation > nucleosome remodeling > SWI/SNF chromatin remodeling complexes > plant-specific components > component LFR
Identifier: 12.4.1.3.1
Parent bin: Chromatin organisation > nucleosome remodeling > SWI/SNF chromatin remodeling complexes > plant-specific components
